Pathway: Flagellar assembly - Leucobacter triazinivorans
KEGG pathway ltr02040
Organism: Leucobacter triazinivorans (Prokaryotes > Bacteria > Actinomycetota > Leucobacter)
The steps and any description are KEGG's general ones. This genome's genes are matched to them by orthology.
Class: Cellular Processes > Cell motility

Genes:
EVS81_05930: transporter substrate-binding domain-containing protein [K02424]
EVS81_00510: RNA polymerase sigma factor [K03086]
